A KEGG organism pathway
Organism: Palleronia sp. LCG004 (Prokaryotes > Bacteria > Alphaproteobacteria > Palleronia)
Projected from a reference pathway through KEGG orthologs, so not all of it need apply to this organism.

[Reaction sequence 1]
1. 5-Phospho-alpha-D-ribose 1-diphosphate + L-Glutamine => 5-Phosphoribosylamine. 5-Phosphoribosylamine + Diphosphate + L-Glutamate <=> L-Glutamine + 5-Phospho-alpha-D-ribose 1-diphosphate + H2O (R01072, EC 2.4.2.14). Catalysed by amidophosphoribosyltransferase: purF (RVY76_05955).
2. 5-Phosphoribosylamine => 5'-Phosphoribosylglycinamide. ATP + 5-Phosphoribosylamine + Glycine <=> ADP + Orthophosphate + 5'-Phosphoribosylglycinamide (R04144, EC 6.3.4.13). Catalysed by phosphoribosylamine---glycine ligase: purD (RVY76_06455).
3. 5'-Phosphoribosylglycinamide => 5'-Phosphoribosyl-N-formylglycinamide. 10-Formyltetrahydrofolate + 5'-Phosphoribosylglycinamide <=> Tetrahydrofolate + 5'-Phosphoribosyl-N-formylglycinamide (R04325, EC 2.1.2.2). Catalysed by phosphoribosylglycinamide formyltransferase 1: purN (RVY76_08560).
4. 5'-Phosphoribosyl-N-formylglycinamide => 2-(Formamido)-N1-(5'-phosphoribosyl)acetamidine. ATP + 5'-Phosphoribosyl-N-formylglycinamide + L-Glutamine + H2O <=> ADP + Orthophosphate + 2-(Formamido)-N1-(5'-phosphoribosyl)acetamidine + L-Glutamate (R04463, EC 6.3.5.3). Catalysed by phosphoribosylformylglycinamidine synthase subunit PurS: purS (RVY76_08500); phosphoribosylformylglycinamidine synthase subunit PurQ / glutaminase: purQ (RVY76_08490); phosphoribosylformylglycinamidine synthase subunit PurL: purL (RVY76_05130).
5. 2-(Formamido)-N1-(5'-phosphoribosyl)acetamidine => Aminoimidazole ribotide. ATP + 2-(Formamido)-N1-(5'-phosphoribosyl)acetamidine <=> ADP + Orthophosphate + Aminoimidazole ribotide (R04208, EC 6.3.3.1). Catalysed by phosphoribosylformylglycinamidine cyclo-ligase: purM (RVY76_08565).
6. Aminoimidazole ribotide => 5-Carboxyamino-1-(5-phospho-D-ribosyl)imidazole. ATP + Aminoimidazole ribotide + HCO3- <=> ADP + Orthophosphate + 5-Carboxyamino-1-(5-phospho-D-ribosyl)imidazole (R07404, EC 6.3.4.18). Catalysed by 5-(carboxyamino)imidazole ribonucleotide synthase: RVY76_01295.
7. 5-Carboxyamino-1-(5-phospho-D-ribosyl)imidazole <=> 1-(5-Phospho-D-ribosyl)-5-amino-4-imidazolecarboxylate (R07405, EC 5.4.99.18). Catalysed by 5-(carboxyamino)imidazole ribonucleotide mutase: purE (RVY76_01300).
8. 1-(5-Phospho-D-ribosyl)-5-amino-4-imidazolecarboxylate <=> 1-(5'-Phosphoribosyl)-5-amino-4-(N-succinocarboxamide)-imidazole. ATP + 1-(5-Phospho-D-ribosyl)-5-amino-4-imidazolecarboxylate + L-Aspartate <=> ADP + Orthophosphate + 1-(5'-Phosphoribosyl)-5-amino-4-(N-succinocarboxamide)-imidazole (R04591, EC 6.3.2.6). Catalysed by phosphoribosylaminoimidazole-succinocarboxamide synthase: RVY76_08505.
9. 1-(5'-Phosphoribosyl)-5-amino-4-(N-succinocarboxamide)-imidazole <=> 1-(5'-Phosphoribosyl)-5-amino-4-imidazolecarboxamide. 1-(5'-Phosphoribosyl)-5-amino-4-(N-succinocarboxamide)-imidazole <=> Fumarate + 1-(5'-Phosphoribosyl)-5-amino-4-imidazolecarboxamide (R04559, EC 4.3.2.2). Catalysed by adenylosuccinate lyase: purB (RVY76_07135).
10. 1-(5'-Phosphoribosyl)-5-amino-4-imidazolecarboxamide => 1-(5'-Phosphoribosyl)-5-formamido-4-imidazolecarboxamide. 10-Formyltetrahydrofolate + 1-(5'-Phosphoribosyl)-5-amino-4-imidazolecarboxamide <=> Tetrahydrofolate + 1-(5'-Phosphoribosyl)-5-formamido-4-imidazolecarboxamide (R04560, EC 2.1.2.3). Catalysed by phosphoribosylaminoimidazolecarboxamide formyltransferase / IMP cyclohydrolase: purH (RVY76_10325).
11. 1-(5'-Phosphoribosyl)-5-formamido-4-imidazolecarboxamide <=> IMP. IMP + H2O <=> 1-(5'-Phosphoribosyl)-5-formamido-4-imidazolecarboxamide (R01127, EC 3.5.4.10). Catalysed by phosphoribosylaminoimidazolecarboxamide formyltransferase / IMP cyclohydrolase: purH.

[Reaction sequence 2 (genes listed for only part of it)]
1. AMP => IMP. Reaction R00181. No gene is listed for this step.
2. IMP => Inosine. IMP + H2O <=> Inosine + Orthophosphate (R01126, EC 3.1.3.5). Catalysed by 5'/3'-nucleotidase: surE (RVY76_05965); 5'-nucleotidase / UDP-sugar diphosphatase: RVY76_02110.
3. From the substrate of step 1: AMP => Adenosine. AMP + H2O <=> Adenosine + Orthophosphate (R00183, EC 3.1.3.5). Catalysed by 5'/3'-nucleotidase: surE; 5'-nucleotidase / UDP-sugar diphosphatase: RVY76_02110.
4. Adenosine => Inosine. Adenosine + H2O <=> Inosine + Ammonia (R01560, EC 3.5.4.4). Catalysed by adenosine deaminase: RVY76_02035; purine-nucleoside/S-methyl-5'-thioadenosine phosphorylase / adenosine deaminase: pgeF (RVY76_11330).
5. Inosine <=> Hypoxanthine. Inosine + Orthophosphate <=> Hypoxanthine + alpha-D-Ribose 1-phosphate (R01863, EC 2.4.2.1). Catalysed by purine-nucleoside phosphorylase: RVY76_03760; purine-nucleoside/S-methyl-5'-thioadenosine phosphorylase / adenosine deaminase: pgeF.
6. Hypoxanthine => Xanthine. Hypoxanthine + NAD+ + H2O <=> Xanthine + NADH + H+ (R01768, EC 1.17.1.4). Catalysed by xanthine dehydrogenase YagR molybdenum-binding subunit: RVY76_11980, RVY76_16940; xanthine dehydrogenase YagS FAD-binding subunit: RVY76_11985, RVY76_16945; xanthine dehydrogenase small subunit: xdhA (RVY76_10715); xanthine dehydrogenase large subunit: RVY76_10720; xanthine dehydrogenase YagT iron-sulfur-binding subunit: RVY76_11990.
7. Xanthine => Urate. Xanthine + NAD+ + H2O <=> Urate + NADH + H+ (R02103, EC 1.17.1.4). Catalysed by xanthine dehydrogenase YagR molybdenum-binding subunit: RVY76_11980, RVY76_16940; xanthine dehydrogenase YagS FAD-binding subunit: RVY76_11985, RVY76_16945; xanthine dehydrogenase small subunit: xdhA; xanthine dehydrogenase large subunit: RVY76_10720; xanthine dehydrogenase YagT iron-sulfur-binding subunit: RVY76_11990.

[Reaction sequence 3]
1. IMP => Xanthosine 5'-phosphate. IMP + NAD+ + H2O <=> Xanthosine 5'-phosphate + NADH + H+ (R01130, EC 1.1.1.205). Catalysed by IMP dehydrogenase: guaB (RVY76_05555).
2. Xanthosine 5'-phosphate => GMP. ATP + Xanthosine 5'-phosphate + Ammonia <=> AMP + Diphosphate + GMP (R01230, EC 6.3.5.2). Catalysed by GMP synthase (glutamine-hydrolysing): guaA (RVY76_02810). Alternatively: ATP + Xanthosine 5'-phosphate + L-Glutamine + H2O <=> AMP + Diphosphate + GMP + L-Glutamate (R01231, EC 6.3.5.2). Catalysed by GMP synthase (glutamine-hydrolysing): guaA.
3. GMP <=> GDP. ATP + GMP <=> ADP + GDP (R00332, EC 2.7.4.8). Catalysed by guanylate kinase: gmk (RVY76_05385).
4. GDP <=> GTP. ATP + GDP <=> ADP + GTP (R00330, EC 2.7.4.6). Catalysed by nucleoside-diphosphate kinase: ndk (RVY76_09005).

[Reaction sequence 4]
1. IMP => N6-(1,2-Dicarboxyethyl)-AMP. GTP + IMP + L-Aspartate <=> GDP + Orthophosphate + N6-(1,2-Dicarboxyethyl)-AMP (R01135, EC 6.3.4.4). Catalysed by adenylosuccinate synthase: RVY76_11505.
2. N6-(1,2-Dicarboxyethyl)-AMP => AMP. N6-(1,2-Dicarboxyethyl)-AMP <=> Fumarate + AMP (R01083, EC 4.3.2.2). Catalysed by adenylosuccinate lyase: purB.
3. AMP <=> ADP. ATP + AMP <=> 2 ADP (R00127, EC 2.7.4.3). Catalysed by adenylate kinase: RVY76_01630.
4. ADP <=> ATP. ATP + NDP <=> ADP + Nucleoside triphosphate (R00331, EC 2.7.4.6). Catalysed by nucleoside-diphosphate kinase: ndk.

[Reaction sequence 5]
1. ADP => dADP. dADP + Thioredoxin disulfide + H2O <=> Thioredoxin + ADP (R02017, EC 1.17.4.1). Catalysed by ribonucleoside-diphosphate reductase alpha chain: nrdE (RVY76_00070), RVY76_09255, RVY76_10670; ribonucleoside-diphosphate reductase beta chain: nrdF (RVY76_00065).
2. dADP <=> dATP. ATP + dADP <=> ADP + dATP (R01137, EC 2.7.4.6). Catalysed by nucleoside-diphosphate kinase: ndk.
3. New starting compound: GDP => dGDP. dGDP + Thioredoxin disulfide + H2O <=> GDP + Thioredoxin (R02019, EC 1.17.4.1). Catalysed by ribonucleoside-diphosphate reductase alpha chain: nrdE, RVY76_09255, RVY76_10670; ribonucleoside-diphosphate reductase beta chain: nrdF.
4. dGDP <=> dGTP. ATP + dGDP <=> ADP + dGTP (R01857, EC 2.7.4.6). Catalysed by nucleoside-diphosphate kinase: ndk.
5. New starting compound: CDP => dCDP. dCDP + Thioredoxin disulfide + H2O <=> Thioredoxin + CDP (R02024, EC 1.17.4.1). Catalysed by ribonucleoside-diphosphate reductase alpha chain: nrdE, RVY76_09255, RVY76_10670; ribonucleoside-diphosphate reductase beta chain: nrdF.
6. dCDP => dCTP. ATP + dCDP <=> ADP + dCTP (R02326, EC 2.7.4.6). Catalysed by nucleoside-diphosphate kinase: ndk.
7. New starting compound: UDP => dUDP. dUDP + Thioredoxin disulfide + H2O <=> Thioredoxin + UDP (R02018, EC 1.17.4.1). Catalysed by ribonucleoside-diphosphate reductase alpha chain: nrdE, RVY76_09255, RVY76_10670; ribonucleoside-diphosphate reductase beta chain: nrdF.
8. dUDP => dUTP. ATP + dUDP <=> ADP + dUTP (R02331, EC 2.7.4.6). Catalysed by nucleoside-diphosphate kinase: ndk.

[Reaction sequence 6]
1. GMP => Guanosine. GMP + H2O <=> Guanosine + Orthophosphate (R01227, EC 3.1.3.5). Catalysed by 5'/3'-nucleotidase: surE; 5'-nucleotidase / UDP-sugar diphosphatase: RVY76_02110.
2. Guanosine <=> Guanine. Guanosine + Orthophosphate <=> Guanine + alpha-D-Ribose 1-phosphate (R02147, EC 2.4.2.1). Catalysed by purine-nucleoside phosphorylase: RVY76_03760; purine-nucleoside/S-methyl-5'-thioadenosine phosphorylase / adenosine deaminase: pgeF.
3. Guanine => Xanthine. Guanine + H2O <=> Xanthine + Ammonia (R01676, EC 3.5.4.3). Catalysed by guanine deaminase: guaD (RVY76_12235).
4. Xanthine => Urate. Reaction R02103 (RVY76_11980, RVY76_16940, RVY76_11985, RVY76_16945, xdhA, RVY76_10720, RVY76_11990), as in step 7 of reaction sequence 2.

[Reaction sequence 7 (genes listed for only part of it)]
1. Xanthine => Urate. Reaction R02103 (RVY76_11980, RVY76_16940, RVY76_11985, RVY76_16945, xdhA, RVY76_10720, RVY76_11990), as in step 7 of reaction sequence 2.
2. Urate => 5-Hydroxyisourate. Urate + NADH + H+ + Oxygen <=> 5-Hydroxyisourate + NAD+ + H2O (R09514, EC 1.14.13.113). Catalysed by FAD-dependent urate hydroxylase: RVY76_17620.
3. 5-Hydroxyisourate => 5-Hydroxy-2-oxo-4-ureido-2,5-dihydro-1H-imidazole-5-carboxylate. 5-Hydroxyisourate + H2O <=> 5-Hydroxy-2-oxo-4-ureido-2,5-dihydro-1H-imidazole-5-carboxylate (R06601, EC 3.5.2.17). Catalysed by 5-hydroxyisourate hydrolase: uraH (RVY76_01795).
4. 5-Hydroxy-2-oxo-4-ureido-2,5-dihydro-1H-imidazole-5-carboxylate => (S)-Allantoin. Reaction R06604. No gene is listed for this step.
5. (S)-Allantoin <=> Allantoate. (S)-Allantoin + H2O <=> Allantoate (R02425, EC 3.5.2.5). Catalysed by allantoinase: puuE (RVY76_01790).
6. Allantoate <=> Urea. Reaction R02422. No gene is listed for this step.

[Further reactions]
D-Ribose 5-phosphate => 5-Phospho-alpha-D-ribose 1-diphosphate. ATP + D-Ribose 5-phosphate <=> AMP + 5-Phospho-alpha-D-ribose 1-diphosphate (R01049, EC 2.7.6.1). Catalysed by ribose-phosphate pyrophosphokinase: RVY76_01240.
1-(5'-Phosphoribosyl)-5-amino-4-imidazolecarboxamide <=> 5-Amino-4-imidazolecarboxyamide. 1-(5'-Phosphoribosyl)-5-amino-4-imidazolecarboxamide + Diphosphate <=> 5-Amino-4-imidazolecarboxyamide + 5-Phospho-alpha-D-ribose 1-diphosphate (R04378, EC 2.4.2.7). Catalysed by adenine phosphoribosyltransferase: RVY76_06070.
AMP => Adenine. AMP + H2O <=> Adenine + D-Ribose 5-phosphate (R00182, EC 3.2.2.4). Catalysed by AMP nucleosidase: RVY76_10110.
Adenine => Hypoxanthine. Adenine + H2O <=> Hypoxanthine + Ammonia (R01244, EC 3.5.4.2). Catalysed by adenine deaminase: ade (RVY76_11425), RVY76_16495.
Hypoxanthine => IMP. IMP + Diphosphate <=> Hypoxanthine + 5-Phospho-alpha-D-ribose 1-diphosphate (R01132, EC 2.4.2.8). Catalysed by hypoxanthine phosphoribosyltransferase: hpt (RVY76_03085).
Adenine <=> Deoxyadenosine. Deoxyadenosine + Orthophosphate <=> Adenine + 2-Deoxy-D-ribose 1-phosphate (R02557, EC 2.4.2.1). Catalysed by purine-nucleoside phosphorylase: RVY76_03760.
dAMP <=> dADP. ATP + dAMP <=> ADP + dADP (R01547, EC 2.7.4.3). Catalysed by adenylate kinase: RVY76_01630.
dAMP <=> Deoxyadenosine. dAMP + H2O <=> Deoxyadenosine + Orthophosphate (R02088, EC 3.1.3.5, 3.1.3.89). Catalysed by 5'/3'-nucleotidase: surE; 5'-nucleotidase: RVY76_12885; 5'-nucleotidase / UDP-sugar diphosphatase: RVY76_02110.
Deoxyadenosine => Deoxyinosine. Deoxyadenosine + H2O <=> Deoxyinosine + Ammonia (R02556, EC 3.5.4.4). Catalysed by adenosine deaminase: RVY76_02035.
Deoxyinosine <=> Hypoxanthine. Deoxyinosine + Orthophosphate <=> Hypoxanthine + 2-Deoxy-D-ribose 1-phosphate (R02748, EC 2.4.2.1). Catalysed by purine-nucleoside phosphorylase: RVY76_03760.
AMP <=> Adenine. AMP + Diphosphate <=> Adenine + 5-Phospho-alpha-D-ribose 1-diphosphate (R00190, EC 2.4.2.7). Catalysed by adenine phosphoribosyltransferase: RVY76_06070.
Adenosine <=> Adenine. Adenosine + Orthophosphate <=> Adenine + alpha-D-Ribose 1-phosphate (R01561, EC 2.4.2.1). Catalysed by purine-nucleoside phosphorylase: RVY76_03760; purine-nucleoside/S-methyl-5'-thioadenosine phosphorylase / adenosine deaminase: pgeF.
Xanthine => Xanthosine 5'-phosphate. Xanthosine 5'-phosphate + Diphosphate <=> Xanthine + 5-Phospho-alpha-D-ribose 1-diphosphate (R02142, EC 2.4.2.22, 2.4.2.8). Catalysed by hypoxanthine phosphoribosyltransferase: hpt; xanthine phosphoribosyltransferase: gpt (RVY76_09290).
Xanthosine 5'-phosphate => Xanthosine. Xanthosine 5'-phosphate + H2O <=> Xanthosine + Orthophosphate (R02719, EC 3.1.3.5). Catalysed by 5'/3'-nucleotidase: surE; 5'-nucleotidase / UDP-sugar diphosphatase: RVY76_02110.
Xanthosine <=> Xanthine. Xanthosine + Orthophosphate <=> Xanthine + alpha-D-Ribose 1-phosphate (R02297, EC 2.4.2.1). Catalysed by purine-nucleoside phosphorylase: RVY76_03760.
(S)-Ureidoglycine => (S)-Ureidoglycolate. (S)-Ureidoglycine + H2O <=> (S)-Ureidoglycolate + Ammonia (R05554, EC 3.5.3.26). Catalysed by (S)-ureidoglycine aminohydrolase: RVY76_01780.
(S)-Ureidoglycolate <=> Urea + Glyoxylate. (S)-Ureidoglycolate <=> Glyoxylate + Urea (R00776, EC 4.3.2.3). Catalysed by ureidoglycolate lyase: RVY76_01785.
Urea => HCO3- + Ammonia. Urea + 2 H2O <=> HCO3- + 2 Ammonia (R13420, EC 3.5.1.5). Catalysed by urease subunit alpha: ureC (RVY76_11900); urease subunit beta: RVY76_11910; urease subunit gamma: RVY76_11915.
ATP => AMP. ATP + H2O <=> AMP + Diphosphate (R00087, EC 3.6.1.9). Catalysed by nucleoside triphosphate diphosphatase: mazG (RVY76_09095).
Guanine => GMP. GMP + Diphosphate <=> Guanine + 5-Phospho-alpha-D-ribose 1-diphosphate (R01229, EC 2.4.2.22, 2.4.2.8). Catalysed by hypoxanthine phosphoribosyltransferase: hpt; xanthine phosphoribosyltransferase: gpt.
dGTP => dGMP. dGTP + H2O <=> dGMP + Diphosphate (R01855, EC 3.6.1.-). Catalysed by XTP/dITP diphosphohydrolase: rdgB (RVY76_13040).
dGMP <=> Deoxyguanosine. dGMP + H2O <=> Deoxyguanosine + Orthophosphate (R01968, EC 3.1.3.5, 3.1.3.89). Catalysed by 5'/3'-nucleotidase: surE; 5'-nucleotidase: RVY76_12885; 5'-nucleotidase / UDP-sugar diphosphatase: RVY76_02110.
dGMP <=> dGDP. ATP + dGMP <=> ADP + dGDP (R02090, EC 2.7.4.8). Catalysed by guanylate kinase: gmk.
N6-Succino-2-amino-2'-deoxyadenylate => dZMP. N6-Succino-2-amino-2'-deoxyadenylate <=> dZMP + Fumarate (R12851, EC 4.3.2.2). Catalysed by adenylosuccinate lyase: purB.
dZMP => dZDP. dZMP + ATP <=> dZDP + ADP (R12852, EC 2.7.4.8). Catalysed by guanylate kinase: gmk.
dZDP => dZTP. dZDP + ATP <=> dZTP + ADP (R12853, EC 2.7.4.6). Catalysed by nucleoside-diphosphate kinase: ndk.
Deoxyguanosine <=> Guanine. Deoxyguanosine + Orthophosphate <=> Guanine + 2-Deoxy-D-ribose 1-phosphate (R01969, EC 2.4.2.1). Catalysed by purine-nucleoside phosphorylase: RVY76_03760.
dGTP => Deoxyguanosine. dGTP + H2O <=> Deoxyguanosine + Triphosphate (R01856, EC 3.1.5.1). Catalysed by dGTPase: RVY76_05000.
GTP => GMP. GTP + H2O <=> GMP + Diphosphate (R00426, EC 3.6.1.9). Catalysed by nucleoside triphosphate diphosphatase: mazG.
GTP => Guanosine 3'-diphosphate 5'-triphosphate. ATP + GTP <=> AMP + Guanosine 3'-diphosphate 5'-triphosphate (R00429, EC 2.7.6.5). Catalysed by GTP diphosphokinase / guanosine-3',5'-bis(diphosphate) 3'-diphosphatase: RVY76_12045.
Guanosine 3'-diphosphate 5'-triphosphate <=> Guanosine 3',5'-bis(diphosphate). Guanosine 3'-diphosphate 5'-triphosphate + H2O <=> Guanosine 3',5'-bis(diphosphate) + Orthophosphate (R03409, EC 3.6.1.11, 3.6.1.40). Catalysed by exopolyphosphatase / guanosine-5'-triphosphate,3'-diphosphate pyrophosphatase: RVY76_01870, RVY76_09835.
Guanosine 3',5'-bis(diphosphate) <=> GDP. Guanosine 3',5'-bis(diphosphate) + H2O <=> GDP + Diphosphate (R00336, EC 3.1.7.2). Catalysed by GTP diphosphokinase / guanosine-3',5'-bis(diphosphate) 3'-diphosphatase: RVY76_12045.
IDP <=> ITP. ATP + IDP <=> ADP + ITP (R00722, EC 2.7.4.6). Catalysed by nucleoside-diphosphate kinase: ndk.
ITP => IMP. ITP + H2O <=> IMP + Diphosphate (R00720, EC 3.6.1.66). Catalysed by XTP/dITP diphosphohydrolase: rdgB; nucleoside triphosphate diphosphatase: mazG.
alpha-D-Ribose 1-phosphate <=> D-Ribose 5-phosphate (R01057, EC 5.4.2.2, 5.4.2.7). Catalysed by phosphoglucomutase: RVY76_07500; phosphopentomutase: RVY76_02030.
XTP => Xanthosine 5'-phosphate. XTP + H2O <=> Xanthosine 5'-phosphate + Diphosphate (R02720, EC 3.6.1.66). Catalysed by XTP/dITP diphosphohydrolase: rdgB.
dIDP <=> dITP. ATP + dIDP <=> ADP + dITP (R03530, EC 2.7.4.6). Catalysed by nucleoside-diphosphate kinase: ndk.
dITP => 2'-Deoxyinosine 5'-phosphate. dITP + H2O <=> 2'-Deoxyinosine 5'-phosphate + Diphosphate (R03531, EC 3.6.1.66). Catalysed by XTP/dITP diphosphohydrolase: rdgB.
2',3'-Cyclic AMP => 3'-AMP. 2',3'-Cyclic AMP + H2O <=> 3'-AMP (R03537, EC 3.1.4.16). Catalysed by 2',3'-cyclic-nucleotide 2'-phosphodiesterase / 3'-nucleotidase: RVY76_02995, RVY76_12255; 2',3'-cyclic-nucleotide 2'-phosphodiesterase: RVY76_12250.
3'-AMP => Adenosine. 3'-AMP + H2O <=> Adenosine + Orthophosphate (R01562, EC 3.1.3.6). Catalysed by 2',3'-cyclic-nucleotide 2'-phosphodiesterase / 3'-nucleotidase: RVY76_02995, RVY76_12255; 5'/3'-nucleotidase: surE.
2',3'-Cyclic GMP => Guanosine 3'-phosphate. 2',3'-Cyclic GMP + H2O <=> Guanosine 3'-phosphate (R05135, EC 3.1.4.16). Catalysed by 2',3'-cyclic-nucleotide 2'-phosphodiesterase / 3'-nucleotidase: RVY76_02995, RVY76_12255; 2',3'-cyclic-nucleotide 2'-phosphodiesterase: RVY76_12250.
Guanosine 3'-phosphate => Guanosine. Guanosine 3'-phosphate + H2O <=> Guanosine + Orthophosphate (R02148, EC 3.1.3.6). Catalysed by 2',3'-cyclic-nucleotide 2'-phosphodiesterase / 3'-nucleotidase: RVY76_02995, RVY76_12255; 5'/3'-nucleotidase: surE.
Sulfate => Adenylyl sulfate. ATP + Sulfate <=> Diphosphate + Adenylyl sulfate (R00529, EC 2.7.7.4). Catalysed by sulfate adenylyltransferase: RVY76_11355.

This pathway is Purine metabolism - Palleronia sp. LCG004.
KEGG pathway plcg00230
Class: Metabolism > Nucleotide metabolism

[Modules complete in this genome]
De novo purine biosynthesis, PRPP + glutamine => IMP (M00048)
Adenine ribonucleotide biosynthesis, IMP => ADP,ATP (M00049)
Guanine ribonucleotide biosynthesis, IMP => GDP,GTP (M00050)
Deoxyribonucleotide biosynthesis, ADP/GDP/CDP/UDP => dATP/dGTP/dCTP/dUTP (M00053)
PRPP biosynthesis, ribose-5P => PRPP (M00005)
Guanine ribonucleotide degradation, GMP => Urate (M00959)
Adenine ribonucleotide degradation, AMP => Urate (M00958)
